MapMan bin: Multi-process regulation > pyrophosphate homeostasis
Species: Dioscorea dumetorum
Database: MapMan bin assignment (PLAZA 5.0)
Identifier: 27.6
Parent bin: Multi-process regulation
Child terms with annotated genes: Multi-process regulation > pyrophosphate homeostasis > cytosolic pyrophosphatase (9); Multi-process regulation > pyrophosphate homeostasis > plastidial pyrophosphatase (2); Multi-process regulation > pyrophosphate homeostasis > proton-translocating pyrophosphatase (VHP1) (2)

Multi-process regulation > pyrophosphate homeostasis > cytosolic pyrophosphatase (9):
- DDU149G0011
- DDU256G0061
- DDU512G0262
- DDU550G0753
- DDU739G0450
- DDU743G0093
- DDU815G0024
- DDU879G0264
- DDU889G0025

Multi-process regulation > pyrophosphate homeostasis > plastidial pyrophosphatase (2):
- DDU693G0808
- DDU763G0008

Multi-process regulation > pyrophosphate homeostasis > proton-translocating pyrophosphatase (VHP1) (2):
- DDU430G0080
- DDU500G0283
